Brassinosteroid biosynthesis II

Organism: Vicia faba var. faba
Source: Plant Reactome R-VFA-1119456; GO: brassinosteroid biosynthetic process (GO:0016132)

Inferred computationally, by protein orthology, from the curated rice pathway; names of forms and residue numbers follow that pathway's proteins.

Parent pathway: Hormone signaling, transport, and metabolism

Steps (the source gives no order):

1. (22alpha)-hydroxy-campest-4-en-3-one+NADPH->(22alpha)-hydroxy-5alpha-campestan-3-one+NADP+
(22alpha)-hydroxy-campest-4-en-3-one + NADPH + H+ -> (22alpha)-hydroxy-5alpha-campestan-3-one + NADP+
Location: cytosol
Enzyme or catalyst: 3-oxo-5-alpha-steroid 4-dehydrogenase, 3-oxo-5-alpha-steroid 4-dehydrogenase activity (EC 1.3.99.5)
Where:
  (22alpha)-hydroxy-campest-4-en-3-one = (22S)-22-hydroxycampest-4-en-3-one
  (22alpha)-hydroxy-5alpha-campestan-3-one = (5alpha,22S,24R)-22-hydroxyergostan-3-one
  3-oxo-5-alpha-steroid 4-dehydrogenase = any of Vfaba.Hedin2.R1.Ung011960, Vfaba.Hedin2.R1.1g261520, Homologues of 3-oxo-5-alpha-steroid 4-dehydrogenase (LOC_OS04G48750.1), Homologues of 3-oxo-5-alpha-steroid 4-dehydrogenase (LOC_OS07G06800.1)
  Homologues of 3-oxo-5-alpha-steroid 4-dehydrogenase (LOC_OS04G48750.1) = any of Vfaba.Hedin2.R1.6g049280, Vfaba.Hedin2.R1.3g093880
  Homologues of 3-oxo-5-alpha-steroid 4-dehydrogenase (LOC_OS07G06800.1) = any of Vfaba.Hedin2.R1.1g112240, Vfaba.Hedin2.R1.1g112320

2. campest-4-en-3-one+NADPH->(5alpha)-campestan-3-one+NADP+
campest-4-en-3-one + NADPH + H+ -> (5alpha)-campestan-3-one + NADP+
Location: cytosol
Enzyme or catalyst: Vfaba.Hedin2.R1.Ung011960, oxidoreductase activity, acting on the CH-CH group of donors, NAD or NADP as acceptor (EC 1.3.1)

Genes (6): Vfaba.Hedin2.R1.1g112240, Vfaba.Hedin2.R1.1g112320, Vfaba.Hedin2.R1.1g261520, Vfaba.Hedin2.R1.3g093880, Vfaba.Hedin2.R1.6g049280, Vfaba.Hedin2.R1.Ung011960